EMBL GEMs Acinetobacter beijerinckii CIP 110307: Amino acids and related molecules
Organism: Acinetobacter beijerinckii CIP 110307
3 reactions and 2 genes.
The model file names no subsystems; reactions are grouped by the subsystem or pathway that their identifiers have in BiGG, VMH, KEGG or MetaCyc, so a group may be only a fragment of its pathway.

- H+ + H2O + 1-(5-Phosphoribosyl)-AMP -> 1-(5-Phosphoribosyl)-5-[(5-phosphoribosylamino)methylideneamino]imidazole-4-carboxamide in the cytosol. Phosphoribosyl AMP cyclohydrolase (EC 3.5.4.19), encoded by hisI [WP_005062479_1].
- Reduced thioredoxin + L Methionine S oxide -> H2O + L-Methionine + Oxidized thioredoxin in the cytosol. L methionine S oxide reductase  trdrd (EC 1.8.4.13, 1.8.4.14), encoded by msrA [WP_005061308_1].
- Hydrogen peroxide + L-Methionine -> H2O + L Methionine S oxide in the cytosol. L methionine S oxide reductase  H2O2, encoded by msrA [WP_005061308_1].